AGORA2 Bacteroides cellulosilyticus ERR1022414: Methionine and cysteine metabolism
Organism: Bacteroides cellulosilyticus ERR1022414
17 reactions and 16 genes.

reaction | equation | compartment | EC | gene rule | PMID
O-Acetyl-L-homoserine acetate-lyase | O-Acetyl-L-homoserine + Reduced thioredoxin + thiosulfate(2-) ⇌ Acetate + H+ + L-homocysteine + Sulfite + Oxidized thioredoxin | cytosol | 2.5.1.49 | ERR1022414.contigs.RAST.CDS.4128 or ERR1022414.contigs.RAST.CDS.1582 | -
cysteine synthase (Thiosulfate) | O-Acetyl-L-serine + Reduced thioredoxin + thiosulfate(2-) ⇌ Acetate + L-cysteine + H+ + Sulfite + Oxidized thioredoxin | cytosol | 2.5.1.47 | ERR1022414.contigs.RAST.CDS.1762 or ERR1022414.contigs.RAST.CDS.320 | -
Cysteine Desulfhydrase | L-cysteine + H2O → Hydrogen sulfide + Ammonium + Pyruvate | cytosol | 4.4.1.1 | ERR1022414.contigs.RAST.CDS.2999 or ERR1022414.contigs.RAST.CDS.4929 | -
O-acetylhomoserine (thiol)-lyase | O-Acetyl-L-homoserine + Hydrogen sulfide → Acetate + H+ + L-homocysteine | cytosol | 2.5.1.49 | ERR1022414.contigs.RAST.CDS.1582 or ERR1022414.contigs.RAST.CDS.4128 | -
Adenosylhomocysteinase | S-Adenosyl-L-homocysteine + H2O ⇌ Adenosine + L-homocysteine | cytosol | 3.3.1.1 | ERR1022414.contigs.RAST.CDS.3715 | -
homocysteine S-methyltransferase | S-Adenosyl-L-methionine + L-homocysteine → S-Adenosyl-L-homocysteine + H+ + L-methionine | cytosol | 2.1.1.10 | ERR1022414.contigs.RAST.CDS.3015 | -
S-adenosylhomocysteine nucleosidase reversible | S-Adenosyl-L-homocysteine + H2O ⇌ Adenine + S-Ribosyl-L-homocysteine | cytosol | 3.2.2.9 | ERR1022414.contigs.RAST.CDS.5863 and ERR1022414.contigs.RAST.CDS.5863 | -
Methionine Adenosyltransferase | ATP + H2O + L-methionine → S-Adenosyl-L-methionine + phosphate + Diphosphate | cytosol | 2.5.1.6 | ERR1022414.contigs.RAST.CDS.4432 | -
L-methionine-S-oxide reductase, reversible | L-Methionine Sulfoxide + Reduced thioredoxin ⇌ H2O + L-methionine + Oxidized thioredoxin | cytosol | 1.8.4.13, 1.8.4.14 | ERR1022414.contigs.RAST.CDS.2292 | -
5-MethyltetrahydrofolateL-homocysteine S-methyltransferase | 5-Methyltetrahydrofolate + L-homocysteine ⇌ H+ + L-methionine + 5,6,7,8-Tetrahydrofolate | cytosol | 2.1.1.13 | ERR1022414.contigs.RAST.CDS.4188 or ERR1022414.contigs.RAST.CDS.3660 | -
Homocysteine Methyltransferase | L-homocysteine + S-Methyl-L-methionine → H+ + 2 L-methionine | cytosol | 2.1.1.10 | ERR1022414.contigs.RAST.CDS.3015 | -
cysteine synthase | O-Acetyl-L-serine + Hydrogen sulfide → Acetate + L-cysteine + H+ | cytosol | 2.5.1.47 | ERR1022414.contigs.RAST.CDS.320 or ERR1022414.contigs.RAST.CDS.1762 | -
O-succinylhomoserine lyase (H2S), irreversible | Hydrogen sulfide + O-Succinyl-L-homoserine → H+ + L-homocysteine + Succinate | cytosol | 4.2.99.9 | ERR1022414.contigs.RAST.CDS.4128 or ERR1022414.contigs.RAST.CDS.1582 | -
cystathionine b-lyase | L-cystathionine + H2O → L-homocysteine + Ammonium + Pyruvate | cytosol | 4.4.1.8 | ERR1022414.contigs.RAST.CDS.4929 or ERR1022414.contigs.RAST.CDS.2999 | -
homoserine O-succinyltransferase | L-homoserine + Succinyl-CoA → CoA + O-Succinyl-L-homoserine | cytosol | 2.3.1.46 | ERR1022414.contigs.RAST.CDS.5911 | -
Serine acetyltransferase (EC 2.3.1.30) | Acetyl-CoA + L-serine → O-Acetyl-L-serine + CoA | cytosol | 2.3.1.30 | ERR1022414.contigs.RAST.CDS.319 | -
L-Serine Ammonia-Lyase Ec:4.3.1.17 | L-serine → Ammonium + Pyruvate | cytosol | 4.3.1.17 | ERR1022414.contigs.RAST.CDS.1218 and ERR1022414.contigs.RAST.CDS.1218 | -

Genes: ERR1022414.contigs.RAST.CDS.3715, ERR1022414.contigs.RAST.CDS.5863, ERR1022414.contigs.RAST.CDS.1582, ERR1022414.contigs.RAST.CDS.4128, ERR1022414.contigs.RAST.CDS.2999, ERR1022414.contigs.RAST.CDS.4929, ERR1022414.contigs.RAST.CDS.320, ERR1022414.contigs.RAST.CDS.1762, ERR1022414.contigs.RAST.CDS.3015, ERR1022414.contigs.RAST.CDS.5911, ERR1022414.contigs.RAST.CDS.4432, ERR1022414.contigs.RAST.CDS.2292, ERR1022414.contigs.RAST.CDS.4188, ERR1022414.contigs.RAST.CDS.3660, ERR1022414.contigs.RAST.CDS.319, ERR1022414.contigs.RAST.CDS.1218